One subsystem of AGORA2 Allobaculum stercoricanis DSM 13633, a genome-scale metabolic model of Allobaculum stercoricanis DSM 13633, version 2.01: 13 reactions.

1. Chorismate pyruvate lyase, EC 4.1.3.40
   chorismate => 4-hydroxybenzoate + Pyruvate  (cytosol)

2. Hydroxybenzoate octaprenyltransferase, EC 2.5.1.39
   4-hydroxybenzoate + all-trans-Octaprenyl diphosphate => 3-Octaprenyl-4-hydroxybenzoate + Diphosphate  (cytosol)

3. Octaprenyl-hydroxybenzoate decarboxylase, EC 4.1.1.-
   3-Octaprenyl-4-hydroxybenzoate + proton => 2-Octaprenylphenol + Carbon dioxide  (cytosol)

4. 2-Octaprenylphenol hydroxylase (anaerobic)
   2-Octaprenylphenol + 2 ATP + 3 Water + Nicotinamide adenine dinucleotide => 2-Octaprenyl-6-hydroxyphenol + 2 ADP + 3 proton + Nicotinamide adenine dinucleotide - reduced + 2 hydrogenphosphate  (cytosol)

5. 2-octaprenyl-6-hydroxyphenol methylase, EC 2.1.1.222, 2.1.1.64
   2-Octaprenyl-6-hydroxyphenol + S-Adenosyl-L-methionine => 2-Octaprenyl-6-methoxyphenol + S-Adenosyl-L-homocysteine + proton  (cytosol)

6. 2-octaprenyl-6-methoxyphenol hydroxylase (anaerobic), EC 1.14.13.-
   2-Octaprenyl-6-methoxyphenol + 2 ATP + 3 Water + Nicotinamide adenine dinucleotide => 2-Octaprenyl-6-methoxy-1,4-benzoquinol + 2 ADP + 3 proton + Nicotinamide adenine dinucleotide - reduced + 2 hydrogenphosphate  (cytosol)

7. 2-Octaprenyl-6-methoxy-benzoquinol methylase, EC 2.1.1.201
   2-Octaprenyl-6-methoxy-1,4-benzoquinol + S-Adenosyl-L-methionine => 2-Octaprenyl-3-methyl-6-methoxy- 1,4-benzoquinol + S-Adenosyl-L-homocysteine + proton  (cytosol)

8. 2-Octaprenyl-3-methyl-6-methoxy-1,4-benzoquinol hydroxylase (anaerobic), EC 1.14.13.-
   2-Octaprenyl-3-methyl-6-methoxy- 1,4-benzoquinol + 2 ATP + 3 Water + Nicotinamide adenine dinucleotide => 2-Octaprenyl-3-methyl-5-hydroxy-6-methoxy-1,4-benzoquinol + 2 ADP + 3 proton + Nicotinamide adenine dinucleotide - reduced + 2 hydrogenphosphate  (cytosol)

9. 3-Dimethylubiquinonol 3-methyltransferase, EC 2.1.1.64
   2-Octaprenyl-3-methyl-5-hydroxy-6-methoxy-1,4-benzoquinol + S-Adenosyl-L-methionine => S-Adenosyl-L-homocysteine + proton + Ubiquinol-8  (cytosol)

10. S-adenosylmethione:2-demthylmenaquinone methyltransferase (menaquinone 7), reversed, EC 2.1.1.163
   S-Adenosyl-L-homocysteine + proton + Menaquinone 7 => 2-Demethylmenaquinone 7 + S-Adenosyl-L-methionine  (cytosol)

11. 1,4-dihydroxy-2-naphthoate polyprenyltransferase, EC 2.5.1.74
   2-Demethylmenaquinone 7 + Carbon dioxide + Nicotinamide adenine dinucleotide - reduced + Diphosphate => 1,4-Dihydroxy-2-naphthoate + all-trans-Heptaprenyl diphosphate + Nicotinamide adenine dinucleotide  (cytosol)

12. 1,4-dihydroxy-2-naphthoate octaprenyltransferase, EC 2.5.1.74
   1,4-Dihydroxy-2-naphthoate + proton + all-trans-Octaprenyl diphosphate => 2-Demethylmenaquinol 8 + Carbon dioxide + Diphosphate  (cytosol)

13. S-adenosylmethione:2-demthylmenaquinone methyltransferase (menaquinone 8)
   2-Demethylmenaquinone 8 + S-Adenosyl-L-methionine => S-Adenosyl-L-homocysteine + proton + Menaquinone 8  (cytosol)

Subsystem: Ubiquinone and other terpenoid-quinone biosynthesis